Organism: Penicillium freii. Proteins placed by automatic annotation (unreviewed entries).

Sub-pathway: L-cysteine from L-homocysteine and L-serine
Step 1 of 2: cystathionine beta-synthase (EC 4.2.1.22). Genes: ACN42_g2653 (A0A101MPS8)
  L-homocysteine + L-serine = L,L-cystathionine + H2O [RHEA:10112]

Pathway: L-cysteine biosynthesis (amino-acid biosynthesis) in Penicillium freii.
